L-leucine biosynthesis in Aidingimonas halophila

Class: Amino-acid biosynthesis. Proteins placed by automatic annotation (unreviewed entries).

Sub-pathway: L-leucine from 3-methyl-2-oxobutanoate
Step 1 of 4: 2-isopropylmalate synthase (EC 2.3.3.13). Genes: leuA (SAMN05443545_101270, A0A1H2RC80)
  3-methyl-2-oxobutanoate + acetyl-CoA + H2O = (2S)-2-isopropylmalate + CoA + H(+) [RHEA:21524]
Step 2 of 4: 3-isopropylmalate dehydratase (EC 4.2.1.33). Genes: leuC (SAMN05443545_106279, A0A1H3DFN6), leuD (SAMN05443545_106278, A0A1H3DHU7)
  (2R,3S)-3-isopropylmalate = (2S)-2-isopropylmalate [RHEA:32287]
Step 3 of 4: 3-isopropylmalate dehydrogenase (EC 1.1.1.85). Genes: leuB (SAMN05443545_106277, A0A1H3DHR9)
  (2R,3S)-3-isopropylmalate + NAD(+) = 4-methyl-2-oxopentanoate + CO2 + NADH [RHEA:32271]
Step 4 of 4: branched-chain-amino-acid transaminase (EC 2.6.1.42). Genes: SAMN05443545_104152 (A0A1H2ZJP3)
  L-isoleucine + 2-oxoglutarate = (S)-3-methyl-2-oxopentanoate + L-glutamate [RHEA:24801]
  L-valine + 2-oxoglutarate = 3-methyl-2-oxobutanoate + L-glutamate [RHEA:24813]
  L-leucine + 2-oxoglutarate = 4-methyl-2-oxopentanoate + L-glutamate [RHEA:18321]
